Organism: Lonicera japonica
Source: MapMan bin assignment (PLAZA 5.0)

Formylmethionine deformylase (4):
Lj7A594G50, Lj9A502G38, Lj9A53G21, Lj9C59T8

MapMan bin: Protein biosynthesis > organelle machinery > peptide deformylation
Identifier: 17.7.6
Parent bin: Protein biosynthesis > organelle machinery
Child terms with annotated genes: Protein biosynthesis > organelle machinery > peptide deformylation > formylmethionine deformylase (PDF) (4)
